superpathway of carotenoid biosynthesis in plants

Organism: Dioscorea rotundata
Source: DrotundataCyc enzyme list, placed on PMN pathways by enzyme name (computationally predicted pathway/genome database)

Identifier: CAROTENOID-PWY
Pathway class: Carotenoid Biosynthesis
Sub-pathways: violaxanthin, antheraxanthin and zeaxanthin interconversion; trans-lycopene biosynthesis II (oxygenic phototrophs and green sulfur bacteria); zeaxanthin biosynthesis
Linked pathways: geranylgeranyl diphosphate -> geranylgeranyl diphosphate biosynthesis; δ-carotene -> lactucaxanthin biosynthesis; trans-neoxanthin -> abscisic acid biosynthesis
Evidence in the reference record: computational

Summary (from the reference record of this pathway):
General information: Carotenoids with cyclic ends are integral constituents of plants, algae and cyanobacteria photosynthetic reaction centers. Animals, including humans, cannot synthesize carotenoids, although they are an essential source of retinoids and vitamin A. These isoprenoids pigments are lipid-soluble and are involved in a variety of functions including: protection against photooxidative stress through energy-dissipation of excess light absorbed by the antenna pigments; light-harvest for photosynthesis; the prominent lutein, as well as zeaxanthin, are involved in the reduction of cataract and macular degeneration; others are exploited as coloring agents in flowers and fruits to attract pollinators (and in industry as food colorant) and agents of seed dispersal; finally they are precursors for the plant growth hormone abscisic acid and vitamin A (for a succinct review of the applications of carotenoids, see [PMID 15012246]). Carotenoids are C40 isoprenoids which consist of eight isoprene units and can be divided in two major groups: carotene and xanthophylls. Carotenes are linear or cyclized hydrocarbons such as lycopene, α-carotene and β-carotene. Xanthophylls are oxygenated derivatives (epoxy, keto or hydroxyl groups) of carotenes; for example: lutein, zeaxanthin. The carotenoid composition varies from species to species; the concentration and composition of xanthophylls are affected by light intensity and the accumulation of specific carotenoids in fruit and flower chromoplasts is a highly, developmentally regulated process [PMID 12232210, 8485401]. Important carotenoids variations are observed during fruit ripening (for review, see [PMID 10205893]). Higher plant chloroplasts typically accumulate lutein, β-carotene, violaxanthin and neoxanthin in the thylakoid membrane-bound photosystems [PMID 1885603]. β-Carotene is generally found in the reaction center where it plays a critical photoprotective role by quenching triplet chlorophyll and singlet oxygen, and can undergo rapid degradation during photooxidation. Adjacent to the reaction centers, in the core complex proteins, β-carotene and lutein can be found [PMID 1885603, 8444169]. Finally, the surrounding antenna complexes contain xanthophylls (lutein, violaxanthin and neoxanthin) [PMID 1885603, 8444169]. In the chromoplasts of ripening fruits and flower petals, and in the chloroplasts of senescing leaves, the carotenoids are found in membranes or in oil bodies or other structures within the stroma. This pathway: The carotenoid pigments are synthesized in the plastids of plants where it is derived from the pathways of isoprenoid biosynthesis (for review, see [PMID 15012246]). More specifically, the first committed step of carotenoid biosynthesis is that of the formation of phytoene from geranylgeranyl diphosphate, obtained from the superpathway of geranylgeranyl diphosphate biosynthesis II (via MEP). This conversion is in fact a two-step reaction catalyzed by the enzyme phytoene synthase. Phytoene then undergoes a series of four desaturation reactions leading to the formation of all-trans-lycopene via all-trans phytofluene, all-trans-ζ-carotene, all-trans neurosporene. Although the desaturation steps use all-trans compounds in bacteria, plants accumulate small amounts of cis-carotenes indicative of additional cis-to-trans isomerization steps (see note below). An important branch-point in the biosynthesis of carotenoids lies in the cyclization of the linear, pink all-trans-lycopene into carotenes with all-β-, all-ε- or mixed β and ε rings. Carotenoids with two ε rings are, however, rarely observed in plants and algae, and, when detected, are usually found in trace amounts; lettuce is a rare example of plants known to accumulate substantial amounts of bicyclic ε ring carotenoids (see lactucaxanthin biosynthesis). The cyclization reaction are catalyzed by lycopene β- or ε-cyclases. These cyclases all share an amino acid sequence signature that is conserved in those enzymes and binds dinucleotides such as FAD and NADP [PMID 8837512], but otherwise share little resemblance. The formation of α-carotene from lycopene is likely to proceed by the addition of a β-ring to δ-carotene. The alternative route (addition of an ε-ring to γ-carotene) appears unlikely as the ε-cyclase does not seem to be able to add a second ε ring to the monocyclic δ-carotene [PMID 8837512]. Finally, the carotenes are oxygenated in various ways (hydroxylation, epoxydation, de-epoxidation) to form xanthophylls which comprise most of the carotenoid pigments in the thylakoid membrane of plants. Hydroxylations play an important role in the oxygenation of carotenes and are catalyzed by hydroxylases acting specifically onto β or ε rings. It has been postulated that the regulation of ε-cyclase, possibly through control of gene expression, determines xanthophylls composition in leaves and other plant tissues, since its products (δ-carotene) is destined to the α-carotene branch [PMID 10205893]. In photosynthetic tissues, carotenoids generally occur as their stable trans configuration. For neoxanthin, however, it would appear that the 9'-cis isomer: 9'-cis-neoxanthin, is favored in photosynthetic tissues, while trans-neoxanthin preferentially accumulates in non-photosynthetic plant tissues or plants grown in the dark or under low light conditions [PMID 11029576]. It has been postulated that a Δ9'-neoxanthin isomerase may exist in spinach [PMID 10725601]; moreover, while both isomers were detected during the characterization of the tomato neoxanthin synthase, the authors deemed the isomerization unlikely to be due to the activity of the enzyme per se [PMID 11029576]. Important note on cis-to-trans isomerization for plants carotenoid biosynthesis: The carotenoid biosynthesis pathway is shown here with all its compounds in their trans configuration. Recent data suggests, however, that carotenoid biosynthesis in plants proceeds via the cis-to-trans isomerization of various carotenes during the desaturation process [PMID 11884678, 11884677, 15557094]. A number of plant enzyme with carotenoid isomerase activity have been described that can catalyze various cis-to-trans isomerization reactions exemplified by: prolycopene => all-trans-lycopene.

Reactions in order:
[trans-lycopene biosynthesis II (oxygenic phototrophs and green sulfur bacteria)]
1. 2 geranylgeranyl diphosphate => prephytoene diphosphate + diphosphate (EC 2.5.1.32; 2.5.1.32-RXN)
   no enzyme is linked to this step in the database
2. prephytoene diphosphate => 15-cis-phytoene + diphosphate (EC 2.5.1.32; RXNARA-8002)
   no enzyme is linked to this step in the database
3. 15-cis-phytoene + a plastoquinone => 15,9'-di-cis-phytofluene + a plastoquinol (RXN-12243)
   enzyme: 15-cis phytoene desaturase, encoded by DRNTG_00128, DRNTG_24243, DRNTG_22071
4. 15,9'-di-cis-phytofluene + a plastoquinone => 9,15,9'-tri-cis-ζ-carotene + a plastoquinol (RXN-12244)
   enzyme: 15-cis phytoene desaturase, encoded by DRNTG_00128, DRNTG_24243, DRNTG_22071
5. 9,15,9'-tri-cis-ζ-carotene <=> 9,9'-di-cis-ζ-carotene (EC 5.2.1.12; RXN-11354; spontaneous)
   enzyme: zeta-carotene isomerase, encoded by DRNTG_32427, DRNTG_32428
6. 9,9'-di-cis-ζ-carotene + an electron-transfer quinone => 7,9,9'-cis-neurosporene + an electron-transfer quinol (RXN-11356)
   no enzyme is linked to this step in the database
7. 7,9,9'-cis-neurosporene + an electron-transfer quinone => prolycopene + an electron-transfer quinol (RXN-11357)
   no enzyme is linked to this step in the database
8. prolycopene => all-trans-lycopene (EC 5.2.1.13; RXN-8042)
   enzyme: prolycopene isomerase, encoded by DRNTG_20196, DRNTG_27894
[β-carotene biosynthesis]
9. all-trans-lycopene => γ-carotene (EC 5.5.1.19; RXN1F-150)
10. γ-carotene => β-carotene (EC 5.5.1.19; RXN1F-151)
[zeaxanthin biosynthesis]
11. β-carotene + dioxygen + 2 reduced ferredoxin [iron-sulfur] cluster + 2 H+ => β-cryptoxanthin + H2O + 2 oxidized ferredoxin [iron-sulfur] cluster (EC 1.14.99.-; RXN-8025)
   enzyme: Beta-carotene 3-hydroxylase, encoded by DRNTG_02703
12. β-cryptoxanthin + dioxygen + 2 reduced ferredoxin [iron-sulfur] cluster + 2 H+ => zeaxanthin + H2O + 2 oxidized ferredoxin [iron-sulfur] cluster (EC 1.14.99.-; RXN-8026)
   no enzyme is linked to this step in the database
[violaxanthin, antheraxanthin and zeaxanthin interconversion]
13. H+ + antheraxanthin + L-ascorbate => zeaxanthin + dehydroascorbate + H2O (EC 1.10.99.3; RXN-7985)
   enzyme: Violaxanthin de-epoxidase, encoded by DRNTG_19264, DRNTG_27476
   follows step 14
14. zeaxanthin + 2 reduced ferredoxin [iron-sulfur] cluster + 2 H+ + dioxygen => antheraxanthin + 2 oxidized ferredoxin [iron-sulfur] cluster + H2O (EC 1.14.13.90; RXN-7978)
   enzyme: Zeaxanthin epoxidase, encoded by DRNTG_18539, DRNTG_13275, DRNTG_01595, DRNTG_06549, DRNTG_06941, DRNTG_07225
15. H+ + violaxanthin + L-ascorbate => antheraxanthin + dehydroascorbate + H2O (EC 1.10.99.3; RXN-7984)
   enzyme: Violaxanthin de-epoxidase, encoded by DRNTG_19264, DRNTG_27476
   follows step 16
16. antheraxanthin + 2 reduced ferredoxin [iron-sulfur] cluster + 2 H+ + dioxygen => violaxanthin + 2 oxidized ferredoxin [iron-sulfur] cluster + H2O (EC 1.14.13.90; RXN-7979)
   no enzyme is linked to this step in the database
   follows step 14
[α-carotene biosynthesis]
17. all-trans-lycopene => δ-carotene (EC 5.5.1.18; RXN1F-147)
[lutein biosynthesis]
18. δ-carotene => α-carotene (EC 5.5.1.19; RXN1F-148)
19. H+ + α-carotene + NADPH + dioxygen => zeinoxanthin + NADP+ + H2O (EC 1.14.99; RXN-5961)
20. zeinoxanthin + a reduced [NADPH-hemoprotein reductase] + dioxygen => lutein + an oxidized [NADPH-hemoprotein reductase] + H2O (EC 1.14.14.158; RXN-5962)

Genes (16): DRNTG_00128, DRNTG_24243, DRNTG_22071, DRNTG_32427, DRNTG_32428, DRNTG_20196, DRNTG_27894, DRNTG_02703, DRNTG_19264, DRNTG_27476, DRNTG_18539, DRNTG_13275, DRNTG_01595, DRNTG_06549, DRNTG_06941, DRNTG_07225
